Organism: Carica papaya
Source: MapMan bin assignment (PLAZA 5.0)

Xylosyltransferase (5):
Cpa.g.sc136.66, Cpa.g.sc217.17, Cpa.g.sc46.52, Cpa.g.sc46.53, Cpa.g.sc5.111

MapMan bin: Cell wall organisation > pectin > xylogalacturonan > biosynthesis
Identifier: 21.3.4.1
Parent bin: Cell wall organisation > pectin > xylogalacturonan
Child terms with annotated genes: Cell wall organisation > pectin > xylogalacturonan > biosynthesis > xylogalacturonan xylosyltransferase (5)
